CMP-3-deoxy-D-manno-octulosonate biosynthesis in Leptospira broomii serovar Hurstbridge str. 5399

Class: Nucleotide-sugar biosynthesis. Proteins placed by automatic annotation (unreviewed entries).

Sub-pathway: CMP-3-deoxy-D-manno-octulosonate from 3-deoxy-D-manno-octulosonate and CTP
Step 1 of 1: 3-deoxy-manno-octulosonate cytidylyltransferase (EC 2.7.7.38). Genes: kdsB (LEP1GSC050_3851, T0FAG5)
  3-deoxy-alpha-D-manno-oct-2-ulosonate + CTP = CMP-3-deoxy-beta-D-manno-octulosonate + diphosphate [RHEA:23448]
